Organism: Phyllostachys edulis
Source: MapMan bin assignment (PLAZA 5.0)

Component AUG1 (2):
PH02Gene25819, PH02Gene31374

Accessory component GIP1 (1):
PH02Gene06052

Component AUG2 (2):
PH02Gene16594, PH02Gene20070

Component AUG3 (3):
PH02Gene02684, PH02Gene11158, PH02Gene48926

Component AUG4 (5):
PH02Gene43535, PH02Gene31143, PH02Gene46717, PH02Gene13629, PH02Gene14638

Component AUG5 (2):
PH02Gene27408, PH02Gene22969

Component AUG6 (2):
PH02Gene22635, PH02Gene37507

Component AUG7 (2):
PH02Gene20157, PH02Gene22314

Component AUG8 (2):
PH02Gene24929, PH02Gene28901

Accessory component EDE1 (1):
PH02Gene32984

MapMan bin: Cytoskeleton organisation > microtubular network > microtubule Tubulin heterodimer formation > Augmin gamma-Tubulin Ring Complex recruiting complex
Identifier: 20.1.2.2
Parent bin: Cytoskeleton organisation > microtubular network > microtubule Tubulin heterodimer formation
Child terms with annotated genes: Cytoskeleton organisation > microtubular network > microtubule Tubulin heterodimer formation > Augmin gamma-Tubulin Ring Complex recruiting complex > component AUG1 (2); Cytoskeleton organisation > microtubular network > microtubule Tubulin heterodimer formation > Augmin gamma-Tubulin Ring Complex recruiting complex > accessory component GIP1 (1); Cytoskeleton organisation > microtubular network > microtubule Tubulin heterodimer formation > Augmin gamma-Tubulin Ring Complex recruiting complex > component AUG2 (2); Cytoskeleton organisation > microtubular network > microtubule Tubulin heterodimer formation > Augmin gamma-Tubulin Ring Complex recruiting complex > component AUG3 (3); Cytoskeleton organisation > microtubular network > microtubule Tubulin heterodimer formation > Augmin gamma-Tubulin Ring Complex recruiting complex > component AUG4 (5); Cytoskeleton organisation > microtubular network > microtubule Tubulin heterodimer formation > Augmin gamma-Tubulin Ring Complex recruiting complex > component AUG5 (2); Cytoskeleton organisation > microtubular network > microtubule Tubulin heterodimer formation > Augmin gamma-Tubulin Ring Complex recruiting complex > component AUG6 (2); Cytoskeleton organisation > microtubular network > microtubule Tubulin heterodimer formation > Augmin gamma-Tubulin Ring Complex recruiting complex > component AUG7 (2); Cytoskeleton organisation > microtubular network > microtubule Tubulin heterodimer formation > Augmin gamma-Tubulin Ring Complex recruiting complex > component AUG8 (2); Cytoskeleton organisation > microtubular network > microtubule Tubulin heterodimer formation > Augmin gamma-Tubulin Ring Complex recruiting complex > accessory component EDE1 (1)
